Protoheme biosynthesis in Sphingobium psychrophilum

Class: Porphyrin-containing compound metabolism. Proteins placed by automatic annotation (unreviewed entries).

Sub-pathway: protoheme from protoporphyrin-IX
Step 1 of 1: protoporphyrin ferrochelatase (EC 4.98.1.1); coproporphyrin ferrochelatase (EC 4.99.1.9). Genes: hemH (HHL08_05315, A0A7X9WTG7)
  heme b + 2 H(+) = protoporphyrin IX + Fe(2+) [RHEA:22584]
  Fe-coproporphyrin III + 2 H(+) = coproporphyrin III + Fe(2+) [RHEA:49572]
